# Protein biosynthesis > ribosome biogenesis > large ribosomal subunit (LSU) > LSU processome > pre-60S ribosomal subunit nuclear export > NOC export complexes

Organism: Oryza sativa Japonica Group
Source: MapMan bin assignment (MapMan store resource 541)

Protein biosynthesis > ribosome biogenesis > large ribosomal subunit (LSU) > LSU processome > pre-60S ribosomal subunit nuclear export > NOC export complexes > component NOC1/SWA2 (1):
LOC4346414

Protein biosynthesis > ribosome biogenesis > large ribosomal subunit (LSU) > LSU processome > pre-60S ribosomal subunit nuclear export > NOC export complexes > component NOC2 (2):
LOC4349000, LOC4351580

Protein biosynthesis > ribosome biogenesis > large ribosomal subunit (LSU) > LSU processome > pre-60S ribosomal subunit nuclear export > NOC export complexes > component NOC3 (1):
- LOC4341106 (nucleolar complex-associated protein 3)

Identifier: 17.1.2.2.2.1
Parent bin: Protein biosynthesis > ribosome biogenesis > large ribosomal subunit (LSU) > LSU processome > pre-60S ribosomal subunit nuclear export
Child terms with annotated genes: Protein biosynthesis > ribosome biogenesis > large ribosomal subunit (LSU) > LSU processome > pre-60S ribosomal subunit nuclear export > NOC export complexes > component NOC1/SWA2 (1); Protein biosynthesis > ribosome biogenesis > large ribosomal subunit (LSU) > LSU processome > pre-60S ribosomal subunit nuclear export > NOC export complexes > component NOC2 (2); Protein biosynthesis > ribosome biogenesis > large ribosomal subunit (LSU) > LSU processome > pre-60S ribosomal subunit nuclear export > NOC export complexes > component NOC3 (1)
